Citric acid cycle in Cutibacterium acnes ERR2221379
Subsystem of AGORA2 Cutibacterium acnes ERR2221379, a genome-scale metabolic model of Cutibacterium acnes ERR2221379, version 2.01. It holds 20 reactions and 16 genes.

1. aconitase (half-reaction A, Citrate hydro-lyase) (ACONTa), EC 4.2.1.3
   Citrate ⇌ cis-Aconitate + Water  (cytosol)
   Genes: ERR2221379.contigs.RAST.CDS.2066 and unknown gene
   MetaNetX MNXR443

2. aconitase (half-reaction B, Isocitrate hydro-lyase) (ACONTb), EC 4.2.1.3
   cis-Aconitate + Water ⇌ Isocitrate  (cytosol)
   Genes: ERR2221379.contigs.RAST.CDS.2066 and unknown gene
   MetaNetX MNXR30609

3. isocitrate dehydrogenase NAD (ICDHx), EC 1.1.1.41
   Isocitrate + Nicotinamide adenine dinucleotide ⇌ 2-Oxoglutarate + Carbon dioxide + Nicotinamide adenine dinucleotide - reduced  (cytosol)
   MetaNetX MNXR31728

4. isocitrate dehydrogenase (NADP) (ICDHyr), EC 1.1.1.42
   Isocitrate + Nicotinamide adenine dinucleotide phosphate ⇌ 2-Oxoglutarate + Carbon dioxide + Nicotinamide adenine dinucleotide phosphate - reduced  (cytosol)

5. 2-oxoglutarate synthase (rev) (OOR2r), EC 1.2.7.3
   Carbon dioxide + Reduced ferredoxin + Succinyl-CoA ⇌ 2-Oxoglutarate + Coenzyme A + Oxidized ferredoxin + proton  (cytosol)
   Genes: ERR2221379.contigs.RAST.CDS.47 or ERR2221379.contigs.RAST.CDS.48
   MetaNetX MNXR84838

6. 2-oxoglutarate dehydrogenase (r0163c), EC 1.2.4.2
   2-Oxoglutarate + proton + Thiamine diphosphate → 3-Carboxy-1-hydroxypropyl-ThPP + Carbon dioxide  (cytosol)
   Genes: ERR2221379.contigs.RAST.CDS.1863
   MetaNetX MNXR70375

7. 3-Carboxy-1-hydroxypropyl-ThPP:lipoamide (3CARLPDH), EC 1.2.4.2
   3-Carboxy-1-hydroxypropyl-ThPP + lipoamide ⇌ S-Succinyldihydrolipoamide + Thiamine diphosphate  (cytosol)
   Genes: ERR2221379.contigs.RAST.CDS.1863
   MetaNetX MNXR79613

8. Oxaloacetate synthase, reversible (OAASr), EC 2.3.3.1, 2.3.3.3, 4.1.3.7
   Citrate + Coenzyme A + proton ⇌ Acetyl-CoA + Water + Oxaloacetate  (cytosol)
   Genes: ERR2221379.contigs.RAST.CDS.8 or ERR2221379.contigs.RAST.CDS.722
   MetaNetX MNXR1298

9. Malate Dehydrogenase (MDH), EC 1.1.1.299, 1.1.1.37
   L-malate + Nicotinamide adenine dinucleotide ⇌ proton + Nicotinamide adenine dinucleotide - reduced + Oxaloacetate  (cytosol)
   Genes: ERR2221379.contigs.RAST.CDS.370
   Rhea 21435; KEGG R00342; MetaNetX MNXR101439

10. phosphoenolpyruvate carboxykinase (PPCKr), EC 4.1.1.49
   ATP + Oxaloacetate ⇌ ADP + Carbon dioxide + Phosphoenolpyruvate  (cytosol)
   MetaNetX MNXR4383

11. succinate dehyrdogenase (SUCD4), EC 1.3.99.1
   Flavin adenine dinucleotide reduced + Ubiquinone-8 ⇌ Flavin adenine dinucleotide oxidized + Ubiquinol-8  (cytosol)
   Genes: (ERR2221379.contigs.RAST.CDS.2177 or ERR2221379.contigs.RAST.CDS.707) and (ERR2221379.contigs.RAST.CDS.2176 or ERR2221379.contigs.RAST.CDS.708)
   MetaNetX MNXR84240

12. fumarate reductase (FRD2), EC 1.3.99.1
   Fumarate + Menaquinol 8 → Menaquinone 8 + Succinate  (cytosol)
   Genes: (ERR2221379.contigs.RAST.CDS.707 or ERR2221379.contigs.RAST.CDS.2177) or ((ERR2221379.contigs.RAST.CDS.2176 or ERR2221379.contigs.RAST.CDS.708) and (ERR2221379.contigs.RAST.CDS.2177 or ERR2221379.contigs.RAST.CDS.707))
   MetaNetX MNXR26704

13. succinate dehydrogenase (SUCD1), EC 1.3.5.2
   Flavin adenine dinucleotide oxidized + Succinate ⇌ Flavin adenine dinucleotide reduced + Fumarate  (cytosol)
   Genes: (ERR2221379.contigs.RAST.CDS.2177 or ERR2221379.contigs.RAST.CDS.707) and unknown gene and (ERR2221379.contigs.RAST.CDS.2176 or ERR2221379.contigs.RAST.CDS.708)
   MetaNetX MNXR82874

14. fumarate reductase (FRD3), EC 1.3.99.1
   2-Demethylmenaquinol 8 + Fumarate → 2-Demethylmenaquinone 8 + Succinate  (cytosol)
   Genes: (ERR2221379.contigs.RAST.CDS.707 or ERR2221379.contigs.RAST.CDS.2177) or ((ERR2221379.contigs.RAST.CDS.708 or ERR2221379.contigs.RAST.CDS.2176) and (ERR2221379.contigs.RAST.CDS.707 or ERR2221379.contigs.RAST.CDS.2177))
   MetaNetX MNXR69006

15. succinate dehydrogenase (irreversible) (SUCDi), EC 1.3.5.2
   Ubiquinone-8 + Succinate → Fumarate + Ubiquinol-8  (cytosol)
   Genes: (ERR2221379.contigs.RAST.CDS.2177 or ERR2221379.contigs.RAST.CDS.707) or ((ERR2221379.contigs.RAST.CDS.2176 or ERR2221379.contigs.RAST.CDS.708) and (ERR2221379.contigs.RAST.CDS.2177 or ERR2221379.contigs.RAST.CDS.707))
   MetaNetX MNXR69008

16. fumarate reductase (FRD7), EC 1.3.99.1
   Fumarate + Ubiquinol-8 → Ubiquinone-8 + Succinate  (cytosol)

17. succinyl-CoA synthetase (ADP-forming) (SUCOAS), EC 6.2.1.5
   ATP + Coenzyme A + Succinate ⇌ ADP + hydrogenphosphate + Succinyl-CoA  (cytosol)
   Genes: ERR2221379.contigs.RAST.CDS.384 and ERR2221379.contigs.RAST.CDS.385
   MetaNetX MNXR4958

18. succinyl-CoA:enzyme N6-(dihydrolipoyl)lysine S-succinyltransferase, irreversible (r0556ci)
   dihydrolipoamide + Succinyl-CoA → S-Succinyldihydrolipoamide + Coenzyme A  (cytosol)
   Genes: ERR2221379.contigs.RAST.CDS.1863

19. Fumarase (FUM), EC 4.2.1.2
   Fumarate + Water ⇌ L-malate  (cytosol)
   Genes: ERR2221379.contigs.RAST.CDS.1052
   Rhea 12463; KEGG R01082; MetaNetX MNXR99705

20. malic enzyme (NAD) (ME1), EC 1.1.1.38
   L-malate + Nicotinamide adenine dinucleotide → Carbon dioxide + Nicotinamide adenine dinucleotide - reduced + Pyruvate  (cytosol)
   Genes: ERR2221379.contigs.RAST.CDS.1449 or ERR2221379.contigs.RAST.CDS.2239
   MetaNetX MNXR3470

Genes: ERR2221379.contigs.RAST.CDS.1863, ERR2221379.contigs.RAST.CDS.2066, ERR2221379.contigs.RAST.CDS.707, ERR2221379.contigs.RAST.CDS.2177, ERR2221379.contigs.RAST.CDS.2176, ERR2221379.contigs.RAST.CDS.708, ERR2221379.contigs.RAST.CDS.1052, ERR2221379.contigs.RAST.CDS.370, ERR2221379.contigs.RAST.CDS.1449, ERR2221379.contigs.RAST.CDS.2239, ERR2221379.contigs.RAST.CDS.8, ERR2221379.contigs.RAST.CDS.722, ERR2221379.contigs.RAST.CDS.47, ERR2221379.contigs.RAST.CDS.48, ERR2221379.contigs.RAST.CDS.384, ERR2221379.contigs.RAST.CDS.385